CLK4
Organism: Homo sapiens
Evidence: text mining, prediction, high-throughput screens or automatic expansion of pathway diagrams; not curated as such by hand
Identifier: Q9HAZ1
Protein name: Dual specificity protein kinase CLK4

Text-mined or predicted regulation:
E2F4 (Transcription factor E2F4) regulates transcription of CLK4 [HTRIdb, PAZAR, DoRothEA confidence D; PMID 17531812]
Transcription factors without a cited paper, each regulates transcription of CLK4: ARID2, ZNF207 [ReMap, DoRothEA confidence D]; CEBPA, E2F1, EGR1, ESR1, ETS1, FOXA1, GATA3, HNF4A, PRDM14, STAT1, TFAP2C [PAZAR, DoRothEA confidence D]